A KEGG organism pathway
Organism: Typha angustifolia (narrow-leaf cattail) (Eukaryotes > Plants > Monocots > Cattail family)
Genes are placed on KEGG's reference pathway by orthology. The organism may not use every step.
Only part of this genome's gene assignments is listed here.

Genes:
* 140775397: non-canonical poly(A) RNA polymerase PAPD5/7 [K03514; EC 2.7.7.19]
* 140776186: uncharacterized protein isoform X1 [K03654; EC 5.6.2.4]
* 140758383: exosome complex component RRP45 [K03678]
* 140765879: exosome complex component RRP4 [K03679]
* 140766990: heat shock 70 kDa protein, mitochondrial [K04043]
* 140770137: heat shock 70 kDa protein, mitochondrial-like [K04043]
* 140778423: heat shock 70 kDa protein, mitochondrial-like [K04043]
* 140778892: heat shock 70 kDa protein, mitochondrial-like [K04043]
* 140760769: ruBisCO large subunit-binding protein subunit alpha-like [K04077; EC 5.6.1.7]
* 140762905: chaperonin CPN60-1, mitochondrial-like [K04077; EC 5.6.1.7]
* 140763390: ruBisCO large subunit-binding protein subunit alpha [K04077; EC 5.6.1.7]
* 140765188: ruBisCO large subunit-binding protein subunit beta, chloroplastic [K04077; EC 5.6.1.7]
* 140767632: chaperonin CPN60-2, mitochondrial [K04077; EC 5.6.1.7]
* 140768873: chaperonin CPN60-like 2, mitochondrial [K04077; EC 5.6.1.7]
* 140769770: ruBisCO large subunit-binding protein subunit alpha-like [K04077; EC 5.6.1.7]
* 140771492: ruBisCO large subunit-binding protein subunit alpha isoform X1 [K04077; EC 5.6.1.7]
* 140779573: ruBisCO large subunit-binding protein subunit beta, chloroplastic-like [K04077; EC 5.6.1.7]
* 140769978: exosome complex component CSL4 [K07573]
* 140769607: CCR4-NOT transcription complex subunit 4 [K10643; EC 2.3.2.27]
* 140780090: exosome complex component RRP41 [K11600]
* 140762523: CCR4-NOT transcription complex subunit 3 [K12580]
* 140767776: exosome complex exonuclease DIS3/RRP44 [K12585; EC 3.1.13.-]
* 140765737: exosome complex component RRP43 [K12586]
* 140774979: exosome complex component MTR3 [K12587]
* 140778306: exosome complex component RRP42 [K12589]
* 140763328: exosome complex component RRP46 [K12590]
* 140777717: exosome complex exonuclease RRP6 [K12591; EC 3.1.13.-]
* 140772039: exosome complex protein LRP1 [K12592]
* 140779919: M-phase phosphoprotein 6, animal type [K12593]
* 140765433: antiviral helicase SKI2 [K12599; EC 5.6.2.6]
* 140779529: superkiller protein 3 [K12600]
* 140776348: WD repeat-containing protein 61 [K12602]
* 140767509: CCR4-NOT transcription complex subunit 1 [K12604]
* 140771932: CCR4-NOT transcription complex subunit 10 [K12607]
* 140776516: ABC transporter I family member 20 [K12608]
* 140771362: mRNA-decapping enzyme subunit 2 [K12613; EC 3.6.1.62]
* 140762927: DEAD-box ATP-dependent RNA helicase 8-like [K12614; EC 5.6.2.7]
* 140758841: protein PAT1 homolog 2-like [K12617]
* 140767644: U6 snRNA-associated Sm-like protein LSm2 [K12621]
* 140774039: U6 snRNA-associated Sm-like protein LSm3 [K12622]
* 140775980: sm-like protein LSM4 [K12623]
* 140765970: U6 snRNA-associated Sm-like protein LSm5 [K12624]
* 140759230: U6 snRNA-associated Sm-like protein LSm7 [K12626]
* 140771442: U6 snRNA-associated Sm-like protein LSm8 [K12627]
* 140759465: polyadenylate-binding protein 7-like isoform X1 [K13126]
* 140779106: polyadenylate-binding protein 7-like isoform X1 [K13126]

This pathway is RNA degradation - Typha angustifolia (narrow-leaf cattail).
KEGG pathway tang03018
Class: Genetic Information Processing > Folding, sorting and degradation
